Lipopolysaccharide biosynthesis - Haemophilus parainfluenzae
KEGG pathway hpr00540
Organism: Haemophilus parainfluenzae (Prokaryotes > Bacteria > other Gammaproteobacteria > Haemophilus)
Derived from the reference map by orthology, which does not show that the pathway is active here.
Class: Metabolism > Glycan biosynthesis and metabolism

## KDO2-lipid A biosynthesis, Raetz pathway, LpxL-LpxM type (module M00060, complete in this genome)
1) UDP-N-acetyl-alpha-D-glucosamine => UDP-3-O-(3-hydroxytetradecanoyl)-N-acetylglucosamine. (3R)-3-Hydroxytetradecanoyl-[acyl-carrier protein] + UDP-N-acetyl-alpha-D-glucosamine <=> Acyl-carrier protein + UDP-3-O-(3-hydroxytetradecanoyl)-N-acetylglucosamine (R04567, EC 2.3.1.129). Catalysed by UDP-N-acetylglucosamine acyltransferase: PARA_10200.
2) UDP-3-O-(3-hydroxytetradecanoyl)-N-acetylglucosamine => UDP-3-O-(3-hydroxytetradecanoyl)-D-glucosamine. UDP-3-O-(3-hydroxytetradecanoyl)-N-acetylglucosamine + H2O <=> UDP-3-O-(3-hydroxytetradecanoyl)-D-glucosamine + Acetate (R04587, EC 3.5.1.108). Catalysed by UDP-3-O-[3-hydroxymyristoyl] N-acetylglucosamine deacetylase: PARA_12580.
3) UDP-3-O-(3-hydroxytetradecanoyl)-D-glucosamine => UDP-2,3-bis(3-hydroxytetradecanoyl)glucosamine. UDP-3-O-(3-hydroxytetradecanoyl)-D-glucosamine + (3R)-3-Hydroxytetradecanoyl-[acyl-carrier protein] <=> UDP-2,3-bis(3-hydroxytetradecanoyl)glucosamine + Acyl-carrier protein (R04550, EC 2.3.1.191). Catalysed by UDP-3-O-[3-hydroxymyristoyl] glucosamine N-acyltransferase: PARA_10180.
4) UDP-2,3-bis(3-hydroxytetradecanoyl)glucosamine => Lipid X. UDP-2,3-bis(3-hydroxytetradecanoyl)glucosamine + H2O <=> UMP + Lipid X (R04549, EC 3.6.1.54). Catalysed by UDP-2,3-diacylglucosamine hydrolase: PARA_08690.
5) UDP-2,3-bis(3-hydroxytetradecanoyl)glucosamine + Lipid X => Lipid A disaccharide. UDP-2,3-bis(3-hydroxytetradecanoyl)glucosamine + Lipid X <=> UDP + Lipid A disaccharide (R04606, EC 2.4.1.182). Catalysed by lipid-A-disaccharide synthase: PARA_10210.
6) Lipid A disaccharide => 2,3,2'3'-Tetrakis(3-hydroxytetradecanoyl)-D-glucosaminyl-1,6-beta-D-glucosamine 1,4'-bisphosphate. Reaction R04657. No gene is listed for this step.
7) 2,3,2'3'-Tetrakis(3-hydroxytetradecanoyl)-D-glucosaminyl-1,6-beta-D-glucosamine 1,4'-bisphosphate => 3-Deoxy-D-manno-octulosonyl-lipid IV(A). 2,3,2'3'-Tetrakis(3-hydroxytetradecanoyl)-D-glucosaminyl-1,6-beta-D-glucosamine 1,4'-bisphosphate + CMP-3-deoxy-D-manno-octulosonate <=> 3-Deoxy-D-manno-octulosonyl-lipid IV(A) + CMP (R04658, EC 2.4.99.12). Catalysed by 3-deoxy-D-manno-octulosonic-acid transferase: PARA_04700.
8) 3-Deoxy-D-manno-octulosonyl-lipid IV(A) => KDO2-lipid IVA. 3-Deoxy-D-manno-octulosonyl-lipid IV(A) + CMP-3-deoxy-D-manno-octulosonate <=> KDO2-lipid IVA + CMP (R05074, EC 2.4.99.13). Catalysed by 3-deoxy-D-manno-octulosonic-acid transferase: PARA_04700.
9) KDO2-lipid IVA => Lauroyl-KDO2-lipid IV(A). Dodecanoyl-[acyl-carrier protein] + KDO2-lipid IVA <=> Lauroyl-KDO2-lipid IV(A) + Acyl-carrier protein (R05146, EC 2.3.1.241). Catalysed by Kdo2-lipid IVA lauroyltransferase/acyltransferase: PARA_18870.
10) Lauroyl-KDO2-lipid IV(A) => KDO2-lipid A. Tetradecanoyl-[acp] + Lauroyl-KDO2-lipid IV(A) <=> KDO2-lipid A + Acyl-carrier protein (R05075, EC 2.3.1.243). Catalysed by lauroyl-Kdo2-lipid IVA myristoyltransferase: PARA_19060.

## Further reactions
3-Deoxy-D-manno-octulosonyl-lipid IV(A) => 4-O-Phospho-alpha-Kdo-(2->6)-lipid IVA. 3-Deoxy-D-manno-octulosonyl-lipid IV(A) + ATP <=> 4-O-Phospho-alpha-Kdo-(2->6)-lipid IVA + ADP (R09767, EC 2.7.1.166). Catalysed by 3-deoxy-D-manno-octulosonic acid kinase: PARA_02570.
(9Z)-Hexadec-9-enoyl-KDO2-lipid IV(A) => Palmitoleoyl-myristoyl-KDO2-lipid A. Tetradecanoyl-[acp] + (9Z)-Hexadec-9-enoyl-KDO2-lipid IV(A) <=> Palmitoleoyl-myristoyl-KDO2-lipid A + Acyl-carrier protein (R12197, EC 2.3.1.243). Catalysed by lauroyl-Kdo2-lipid IVA myristoyltransferase: PARA_19060.
Octadecanoyl-[acyl-carrier protein] + H. pylori KDO2-lipid IVA <=> Stearoyl-KDO2-lipid IVA + Acyl-carrier protein (R12193, EC 2.3.1.-). Catalysed by Kdo2-lipid IVA lauroyltransferase/acyltransferase: PARA_18870.
3-Deoxy-D-manno-octulosonyl-lipid IV(A) + CMP-3-deoxy-D-manno-octulosonate <=> Di[3-deoxy-D-manno-octulosonyl]-lipid IV(A) + CMP (R06285, EC 2.4.99.13). Catalysed by 3-deoxy-D-manno-octulosonic-acid transferase: PARA_04700.

## Other genes on the map
PARA_13450: lipid
PARA_03820: ADP-heptose:LPS heptosyl transferase I [K02841; EC 2.4.99.23]
PARA_03850: ADP-heptose:LPS heptosyltransferase II [K02843; EC 2.4.99.24]

## Modules complete in this genome
KDO2-lipid A biosynthesis, Raetz pathway, LpxL-LpxM type (M00060)
